Pathway: Arginine and proline metabolism - Geoglobus ahangari
KEGG pathway gah00330
Organism: Geoglobus ahangari (Prokaryotes > Archaea > Methanobacteriota > Geoglobus)
Projected from a reference pathway through KEGG orthologs, so not all of it need apply to this organism.
Class: Metabolism > Amino acid metabolism

Polyamine biosynthesis, arginine => agmatine => putrescine => spermidine (module M00133, complete in this genome):
Step 1: L-Arginine => Agmatine. L-Arginine <=> Agmatine + CO2 (R00566, EC 4.1.1.19). Catalysed by arginine decarboxylase: GAH_00169.
Step 2: Agmatine => Putrescine. Agmatine + H2O <=> Putrescine + Urea (R01157, EC 3.5.3.11). Catalysed by agmatinase: GAH_00735.
Step 3: New starting compound: S-Adenosyl-L-methionine => S-Adenosylmethioninamine. S-Adenosyl-L-methionine + H+ <=> S-Adenosylmethioninamine + CO2 (R00178, EC 4.1.1.50). Catalysed by S-adenosylmethionine decarboxylase: GAH_00476, GAH_01085.
Step 4: S-Adenosylmethioninamine + Putrescine => Spermidine. S-Adenosylmethioninamine + Putrescine <=> 5'-Methylthioadenosine + Spermidine (R01920, EC 2.5.1.16). Catalysed by spermidine synthase: GAH_00406.

Further reactions:
- (S)-1-Pyrroline-5-carboxylate <=> L-Proline. L-Proline + NADP+ <=> (S)-1-Pyrroline-5-carboxylate + NADPH + H+ (R01251, EC 1.5.1.2). Catalysed by pyrroline-5-carboxylate reductase: GAH_00409.
- (S)-1-Pyrroline-5-carboxylate <=> L-Proline. L-Proline + NAD+ <=> (S)-1-Pyrroline-5-carboxylate + NADH + H+ (R01248, EC 1.5.1.2). Catalysed by pyrroline-5-carboxylate reductase: GAH_00409.
- L-1-Pyrroline-3-hydroxy-5-carboxylate => Hydroxyproline. Hydroxyproline + NAD+ <=> L-1-Pyrroline-3-hydroxy-5-carboxylate + NADH + H+ (R03291, EC 1.5.1.2). Catalysed by pyrroline-5-carboxylate reductase: GAH_00409.
- L-1-Pyrroline-3-hydroxy-5-carboxylate => Hydroxyproline. Hydroxyproline + NADP+ <=> L-1-Pyrroline-3-hydroxy-5-carboxylate + NADPH + H+ (R03293, EC 1.5.1.2). Catalysed by pyrroline-5-carboxylate reductase: GAH_00409.
- L-erythro-4-Hydroxyglutamate => (4R)-4-Hydroxy-2-oxoglutarate. L-erythro-4-Hydroxyglutamate + 2-Oxoglutarate <=> (4R)-4-Hydroxy-2-oxoglutarate + L-Glutamate (R05052, EC 2.6.1.1). Catalysed by aspartate aminotransferase: GAH_01030.

Other genes on the map:
- GAH_01556: TIGR00300 family protein [K28013; EC 4.3.1.12]

Modules complete in this genome:
- Polyamine biosynthesis, arginine => agmatine => putrescine => spermidine (M00133)
